# Cell division > DNA replication > elongation > DNA polymerase delta complex > component POLD3

Organism: Marchantia polymorpha
Source: MapMan bin assignment (MapMan store resource 538)

Genes assigned to this bin (1):
- mapoly0011s0137

Identifier: 13.1.3.2.3
Parent bin: Cell division > DNA replication > elongation > DNA polymerase delta complex
